Organism: Homo sapiens

Predicted complexes listed under this subunit:
BTN3A3, [this subunit], BTN3A2, TAOK3 [hu.MAP3]
BTN3A3, [this subunit], BTN3A2 [hu.MAP, hu.MAP2]

Subunit: BTN3A1